Organism: Cardamine hirsuta
Source: MapMan bin assignment (PLAZA 5.0)

Protein factor (1):
CARHR009720

Protein (2):
CARHR188430, CARHR202490

U2AF auxiliary factor heterodimer (4):
CARHR245030, CARHR051940, CARHR134160, CARHR181430

Protein factor (2):
CARHR123580, CARHR006630

Factor 3A complex (3):
CARHR206870, CARHR015140, CARHR126450

Factor 3B complex (6):
CARHR099290, CARHR109120, CARHR200930, CARHR228380, CARHR278180, CARHR289060

Factor (2):
CARHR006880, CARHR123250

Factor (1):
CARHR191450

Factor (1):
CARHR029890

Factor (2):
CARHR264060, CARHR009940

MapMan bin: RNA processing > pre-mRNA splicing > U2-type-intron-specific major spliceosome > U2 small nuclear ribonucleoprotein particle (snRNP)
Identifier: 16.2.1.2
Parent bin: RNA processing > pre-mRNA splicing > U2-type-intron-specific major spliceosome
Child terms with annotated genes: RNA processing > pre-mRNA splicing > U2-type-intron-specific major spliceosome > U2 small nuclear ribonucleoprotein particle (snRNP) > protein factor (U2A) (1); RNA processing > pre-mRNA splicing > U2-type-intron-specific major spliceosome > U2 small nuclear ribonucleoprotein particle (snRNP) > snRNP-associated protein (SR140) (2); RNA processing > pre-mRNA splicing > U2-type-intron-specific major spliceosome > U2 small nuclear ribonucleoprotein particle (snRNP) > U2AF pre-RNA splicing auxiliary factor heterodimer (4); RNA processing > pre-mRNA splicing > U2-type-intron-specific major spliceosome > U2 small nuclear ribonucleoprotein particle (snRNP) > protein factor (U2B) (2); RNA processing > pre-mRNA splicing > U2-type-intron-specific major spliceosome > U2 small nuclear ribonucleoprotein particle (snRNP) > splicing factor 3A complex (3); RNA processing > pre-mRNA splicing > U2-type-intron-specific major spliceosome > U2 small nuclear ribonucleoprotein particle (snRNP) > splicing factor 3B complex (6); RNA processing > pre-mRNA splicing > U2-type-intron-specific major spliceosome > U2 small nuclear ribonucleoprotein particle (snRNP) > pre-mRNA splicing factor (PHF5) (2); RNA processing > pre-mRNA splicing > U2-type-intron-specific major spliceosome > U2 small nuclear ribonucleoprotein particle (snRNP) > pre-mRNA splicing factor (SPF31) (1); RNA processing > pre-mRNA splicing > U2-type-intron-specific major spliceosome > U2 small nuclear ribonucleoprotein particle (snRNP) > pre-mRNA splicing factor (SFPS/DRT111) (1); RNA processing > pre-mRNA splicing > U2-type-intron-specific major spliceosome > U2 small nuclear ribonucleoprotein particle (snRNP) > pre-mRNA splicing factor (SF1) (2)
